EMBL GEMs Acidocella facilis ATCC 35904: genome-scale metabolic model of Acidocella facilis ATCC 35904
Built automatically with CarveMe from the RefSeq genome (Machado et al. 2018, PMID 30192979).

The model has 1678 reactions, 1241 metabolites and 777 genes. Metabolites by compartment: cytosol 858, periplasm 216, extracellular space 167.
The model file names no subsystems; reactions are grouped by the subsystem or pathway that their identifiers have in BiGG, VMH, KEGG or MetaCyc, so a group may be only a fragment of its pathway.

Subsystems (reactions, genes):
- Exchange and demand reactions: 168, 0
- Transport, Inner Membrane: 146, 65
- Glycerophospholipid metabolism: 124, 16
- Cofactor and Prosthetic Group Biosynthesis: 123, 105
- Cell Envelope Biosynthesis: 113, 45
- Alternate Carbon Metabolism: 98, 77
- Transport, Outer Membrane Porin: 87, 4
- Nucleotide Salvage Pathway: 65, 45
- Transport: 61, 59
- Membrane Lipid Metabolism: 55, 28
- Inorganic Ion Transport and Metabolism: 36, 22
- Arginine and proline metabolism: 34, 30
- Lipopolysaccharide Biosynthesis / Recycling: 32, 18
- Transport, Outer Membrane: 26, 7
- Murein Recycling: 24, 12
- Transport, extracellular: 24, 11
- Purine and Pyrimidine Biosynthesis: 20, 21
- Glycolysis / Gluconeogenesis: 20, 22
- Aromatic Compounds Degradation, B Ketoadipate pathway: 19, 18
- Tyrosine, Tryptophan, and Phenylalanine Metabolism: 19, 26
- Oxidative Phosphorylation: 19, 25
- Valine, leucine, and isoleucine metabolism: 18, 15
- Lysine metabolism: 16, 9
- Histidine metabolism: 15, 17
- PHAs Metabolism: 14, 1
- Murein Biosynthesis: 13, 5
- Threonine and Lysine Metabolism: 13, 18
- Folate Metabolism: 13, 10
- Cysteine Metabolism: 12, 21
- Reactions with no subsystem: 12, 11
- Pentose phosphate pathway: 11, 12
- Pyruvate metabolism: 10, 10
- Methionine Metabolism: 10, 11
- Citric Acid Cycle: 9, 9
- Amino acids and related molecules: 9, 7
- Glycine and Serine Metabolism: 9, 12
- Alanine and Aspartate Metabolism: 7, 11
- Carbohydrates and related molecules: 7, 4
- Nitrogen metabolism: 7, 5
- Phosphate and sulfur: 7, 1
- Anaplerotic Reactions: 7, 8
- Lipids: 6, 2
- Vitamins and Cofactor Biosynthesis: 6, 4
- Glutamate metabolism: 6, 11
- Methylglyoxal Metabolism: 5, 5
- Fatty acid activation: 5, 5
- Nucleotides: 4, 3
- 4 hydroxyphenylacetate catabolism: 4, 4
- Valine, leucine and isoleucine degradation: 4, 4
- Glycerolipid metabolism: 3, 5
- ATP-driven transport: 3, 9
- Aromatic Compound degradation: 3, 3
- Fatty Acid Metabolism: 3, 0
- Folate biosynthesis: 3, 2
- Pyrimidine catabolism: 3, 2
- Membrane bioenergetics: 3, 1
- Central Metabolism: 3, 5
- Putative Transporters: 3, 3
- Glycine, serine, alanine, and threonine metabolism: 3, 2
- Tyrosine metabolism: 2, 2
- Propanoate metabolism: 2, 2
- Nucleotide Metabolism: 2, 2
- TCA cycle: 2, 2
- Sulfur metabolism: 2, 2
- Glycine, serine and threonine metabolism: 2, 3
- Butanoate metabolism: 2, 3
- Purine metabolism: 2, 0
- Energy Metabolism: 2, 1
- Galactose metabolism: 2, 0
- Glyoxylate and dicarboxylate metabolism: 2, 6
- Glyoxylate Metabolism: 2, 2
- NAD Metabolism: 2, 1
- Biomass and maintenance functions: 2, 2
- Respiration: 2, 2
- Nucleotides and nucleic acids: 2, 4
- Benzoate degradation: 1, 2
- Urea cycle and metabolism of amino groups: 1, 1
- Aminosugars metabolism: 1, 0
- Pyruvate Met: 1, 1
- Coenzymes and prosthetic groups: 1, 1
- Purine metabolism (De novo): 1, 2
- IMP Biosynthesis: 1, 2
- Redox Metabolism: 1, 2
- Alternate Carbon and Nitrogen source, Amines and Polyamines Metabolism: 1, 1
- Cellulose Metabolism: 1, 1
- Other Amino Acid Metabolism: 1, 1
- Pyrimidine metabolism: 1, 1
- Secondary transporters: 1, 0
- Fatty Acid Degradation: 1, 4
- Methane metabolism: 1, 6
- Glycolysis: 1, 2
- One carbon pool by folate: 1, 0
- Calvin cycle/Pentose phosphate pathway: 1, 1
- Glutathione metabolism: 1, 1
- Citrate cycle (TCA cycle): 1, 1
- Fructose and mannose metabolism: 1, 1
- Polyprenyl Metabolism: 1, 1
- Inositol phosphate metabolism: 1, 1
- 1 2 Propanediol Catabolism: 1, 0
- Inositol Metabolism: 1, 1
- Channel-type facilitator: 1, 1
- Other: 1, 0
- Nitrite metabolism: 1, 1
- ORN transport: 1, 4
- Amino Acid Metabolism: 1, 2
- Aromatic Acid Breakdown: 1, 1
- Raffinose Metabolism: 1, 1
- Alternate Carbon source: 1, 1
- Cofactor Metabolism: 1, 0
- Alanine, aspartate and glutamate metabolism: 1, 0
- Oxidoreduction of electron transfer metabolites: 1, 1
- SUCC transport: 1, 1
- Photosynthesis: 1, 0
- SUC transport: 1, 0
- Cofactor and Prosthetic Group Metabolism: 1, 3
- Thiamine metabolism: 1, 1
- Tryptophan metabolism: 1, 3
- UREA CYCLE: 1, 3
- Transport, ABC system: 1, 5

Biomass reaction Biomass reaction: 0.000215957 10-Formyltetrahydrofolate + 0.497466 L-Alanine + 0.000215957 S-Adenosyl-L-methionine + 0.286451 L-Arginine + 0.233442 L-Asparagine + 0.233442 L-Aspartate + 52.4155 ATP + 0.00504062 Calcium + 0.00504062 Chloride + 0.000557809 Coenzyme A + 9.68419e-05 Co2+ + 0.129292 CTP + 0.000686609 Cu2+ + 0.0886878 L-Cysteine + 0.0253397 DATP + 0.0261638 DCTP + 0.0261638 DGTP + 0.0253397 DTTP + 0.000215957 Flavin adenine dinucleotide oxidized + 0.00650293 Fe2+ + 0.00756142 Fe3+ + 0.254849 L-Glutamine + 0.254849 L-Glutamate + 0.59329 Glycine + 0.208303 GTP + 47.0666 H2O + 0.0917461 L-Histidine + 0.281354 L-Isoleucine + 0.189029 Potassium + 0.436303 L-Leucine + 0.332324 L-Lysine + 0.148832 L-Methionine + 0.00840103 Magnesium + 0.000215957 5,10-Methylenetetrahydrofolate + 0.000669178 Mn2+ + 9.68419e-05 Menaquinol 8 + 0.00177318 Nicotinamide adenine dinucleotide + 0.000432883 Nicotinamide adenine dinucleotide phosphate + 0.179414 L-Phenylalanine + 0.214074 L-Proline + 0.000215957 Pyridoxal 5'-phosphate + 0.000215957 Riboflavin + 0.208977 L-Serine + 0.004201 Sulfate + 0.000215957 5,6,7,8-Tetrahydrofolate + 0.000215957 Thiamine diphosphate + 0.245675 L-Threonine + 0.0550478 L-Tryptophan + 0.133541 L-Tyrosine + 0.0968419 Undecaprenyl-diphospho-N-acetylmuramoyl-(N-acetylglucosamine)-L-ala-D-glu-meso-2,6-diaminopimeloyl-D-ala-D-ala + 0.139553 UTP + 0.409798 L-Valine + 0.000330231 Zinc => 52.2462 ADP + 52.2462 H+ + 52.242 Phosphate + 0.749462 Diphosphate